Organism: Mycobacterium longobardum. Proteins placed by automatic annotation (unreviewed entries).

Sub-pathway: 2-amino-4-hydroxy-6-hydroxymethyl-7,8-dihydropteridine diphosphate from 7,8-dihydroneopterin triphosphate
Step 3 of 4: dihydroneopterin aldolase (EC 4.1.2.25); 7,8-dihydroneopterin oxygenase (EC 1.13.11.81). Genes: AWC16_20930 (A0A1X1YA84)
  7,8-dihydroneopterin = 6-hydroxymethyl-7,8-dihydropterin + glycolaldehyde [RHEA:10540]
  7,8-dihydroneopterin + O2 = 7,8-dihydroxanthopterin + glycolaldehyde + formate + H(+) [RHEA:45332]
Step 4 of 4: 2-amino-4-hydroxy-6-hydroxymethyldihydropteridine diphosphokinase (EC 2.7.6.3). Genes: AWC16_20925 (A0A1X1YA17)
  6-hydroxymethyl-7,8-dihydropterin + ATP = (7,8-dihydropterin-6-yl)methyl diphosphate + AMP + H(+) [RHEA:11412]

Sub-pathway: 7,8-dihydrofolate from 2-amino-4-hydroxy-6-hydroxymethyl-7,8-dihydropteridine diphosphate and 4-aminobenzoate
Step 1 of 2: dihydropteroate synthase (EC 2.5.1.15). Genes: AWC16_20935 (A0A1X1YA71)
  (7,8-dihydropterin-6-yl)methyl diphosphate + 4-aminobenzoate = 7,8-dihydropteroate + diphosphate [RHEA:19949]

Sub-pathway: 5,6,7,8-tetrahydrofolate from 7,8-dihydrofolate
Step 1 of 1: dihydrofolate reductase (EC 1.5.1.3). Genes: AWC16_05985 (A0A1X1YNN8)
  (6S)-5,6,7,8-tetrahydrofolate + NADP(+) = 7,8-dihydrofolate + NADPH + H(+) [RHEA:15009]

Not placed at a step:
Other members. Genes: AWC16_17195 (A0A1X1YDL8)

Pathway: tetrahydrofolate biosynthesis (cofactor biosynthesis) in Mycobacterium longobardum.
